Carbohydrate-active enzymes of one genome, by CAZy family (locus or protein name [GenBank protein]).
Glycoside Hydrolases (GH) in 30 proteins; GlycosylTransferases (GT) in 27 proteins; Carbohydrate Esterases (CE) in 1 proteins; Carbohydrate-Binding Modules (CBM) in 4 proteins

GH1
  LEKG_1896 [CUR64483.1]
  LEKG_0609 [CUR63196.1]
  LEKG_0156 (BglB) [CUR62743.1]
GH2
  LEKG_0569 (LacZ) [CUR63156.1]
GH3
  LEKG_0069 (BglX) [CUR62656.1]
GH13
  LEKG_1177 (Mall2) [CUR63764.1]
  LEKG_0657 (GftA) [CUR63244.1]
  LEKG_1854 (Mall3) [CUR64441.1]
  LEKG_1189 [CUR63776.1]
  LEKG_1175 (Mall1) [CUR63762.1]
GH25
  LEKG_1287 [CUR63874.1]
  LEKG_0374 (LyC) [CUR62961.1]
GH32
  LEKG_0036 (Scrb2) [CUR62623.1]
  LEKG_0786 (Scrb1) [CUR63373.1]
  LEKG_0108 (Scrb3) [CUR62695.1]
GH36
  LEKG_1626 (MelA) [CUR64213.1]
GH42
  LEKG_1959 (GanA) [CUR64546.1]
GH43+CBM91
  LEKG_0185 (XynB) [CUR62772.1]
GH53
  LEKG_1957 (GanB) [CUR64544.1]
GH65
  LEKG_1180 (MapA) [CUR63767.1]
  LEKG_0328 [CUR62915.1]
GH70
  LEKG_0223 (AsR) [CUR62810.1]
  LEKG_1030 (DsrA) [CUR63617.1]
  LEKG_0690 (EpsA) [CUR63277.1]
GH73
  LEKG_1648 [CUR64235.1]
  LEKG_1420 [CUR64007.1]
GH94
  LEKG_0070 [CUR62657.1]
GHnc
  LEKG_1810 [CUR64397.1]
  LEKG_1297 [CUR63884.1]
GT2
  LEKG_0691 (EpsH) [CUR63278.1]
  LEKG_0766 [CUR63353.1]
  LEKG_0534 (TagF) [CUR63121.1]
  LEKG_0536 [CUR63123.1]
  LEKG_0768 [CUR63355.1]
  LEKG_0699 (Rfbf2) [CUR63286.1]
  LEKG_0702 (Rfbf1) [CUR63289.1]
  LEKG_0697 (EpsF) [CUR63284.1]
  LEKG_0701 [CUR63288.1]
GT4
  LEKG_1514 (CpoA) [CUR64101.1]
  LEKG_1804 [CUR64391.1]
  LEKG_0553 [CUR63140.1]
  LEKG_1916 [CUR64503.1]
  LEKG_1515 [CUR64102.1]
  LEKG_0703 [CUR63290.1]
  LEKG_0546 (GtfA) [CUR63133.1]
GT8
  LEKG_0549 (fragment) [CUR63136.1]
  LEKG_0547 (GtfB) [CUR63134.1]
GT28
  LEKG_1362 (MurG) [CUR63949.1]
GT51
  LEKG_1246 (Pbp1A) [CUR63833.1]
  LEKG_0911 (PbpA) [CUR63498.1]
GT111
  LEKG_0760 [CUR63347.1]
GT113
  LEKG_0545 (NsS) [CUR63132.1]
  LEKG_1550 [CUR64137.1]
  LEKG_0554 [CUR63141.1]
GT119
  LEKG_1407 [CUR63994.1]
  LEKG_0340 [CUR62927.1]
CE9
  LEKG_0475 (NagA) [CUR63062.1]
CBM34+GH13
  LEKG_1188 (BbmA) [CUR63775.1]
CBM50+CBM50
  LEKG_1685 [CUR64272.1]
  LEKG_1683 [CUR64270.1]

This is Leuconostoc gasicomitatum KG16-1 isolate LEKG1.